Organism: Halothiobacillus neapolitanus c2. Proteins placed by automatic annotation (unreviewed entries).

Member: fructose-bisphosphatase (EC 3.1.3.11). Genes: fbp (Hneap_1859, D0L1V8)
  beta-D-fructose 1,6-bisphosphate + H2O = beta-D-fructose 6-phosphate + phosphate [RHEA:11064]
Member: pyruvate, water dikinase (EC 2.7.9.2). Genes: Hneap_1363 (D0L0H4)
  pyruvate + ATP + H2O = phosphoenolpyruvate + AMP + phosphate + 2 H(+) [RHEA:11364]
Member: glucose-6-phosphate isomerase (EC 5.3.1.9). Genes: pgi (Hneap_0995, D0KZF8)
  alpha-D-glucose 6-phosphate = beta-D-fructose 6-phosphate [RHEA:11816]
Member: triose-phosphate isomerase (EC 5.3.1.1). Genes: tpiA (Hneap_1966, D0KVF8)
  D-glyceraldehyde 3-phosphate = dihydroxyacetone phosphate [RHEA:18585]

Pathway: gluconeogenesis (carbohydrate biosynthesis) in Halothiobacillus neapolitanus c2.
